Sphingolipid metabolism in unclassified Prevotella (metagenomic species pangenome msp_2090)
Subsystem of Gut microbiome atlas model msp_2090, a genome-scale metabolic model of unclassified Prevotella (metagenomic species pangenome msp_2090). It holds 4 reactions.
The model file names no subsystems; reactions are grouped by the subsystem or pathway that their identifiers have in BiGG, VMH, KEGG or MetaCyc, so a group may be only a fragment of its pathway.

1. beta-D-Galactosyl-1,4-beta-D-glucosylceramide galactohydrolase (rxn02409), EC 3.2.1.23
   H2O + LacCer -> beta D-Galactose + Glucocerebroside  (cytosol)

2. Sulfatide sulfohydrolase (rxn06798), EC 3.1.6.1, 3.1.6.8
   H2O + Sulfatide -> Sulfate + H+ + Cerebroside  (cytosol)

3. beta-D-Galactosyl-1,4-beta-D-glucosylceramide galactohydrolase (rxn11567), EC 3.2.1.23
   H2O + LacCer -> Galactose + Glucocerebroside  (cytosol)

4. Digalactosylceramide galactohydrolase (rxn11587), EC 3.2.1.22
   H2O + Digalactosylceramide -> Galactose + Cerebroside  (cytosol)